Chloroalkane and chloroalkene degradation - Acetivibrio saccincola
KEGG pathway hsc00625
Organism: Acetivibrio saccincola (Prokaryotes > Bacteria > Clostridia > Acetivibrio)
Genes are placed on KEGG's reference pathway by orthology. The organism may not use every step.
Class: Metabolism > Xenobiotics biodegradation and metabolism

Reactions
  trans-3-Chloro-2-propene-1-ol => trans-3-Chloroallyl aldehyde. trans-3-Chloro-2-propene-1-ol + NAD+ <=> trans-3-Chloroallyl aldehyde + NADH + H+ (R05233, EC 1.1.1.1). Catalysed by acetaldehyde dehydrogenase / alcohol dehydrogenase: adhE (HVS_14125).
  cis-3-Chloro-2-propene-1-ol => cis-3-Chloroallyl aldehyde. cis-3-Chloro-2-propene-1-ol + NAD+ <=> cis-3-Chloroallyl aldehyde + NADH + H+ (R05234, EC 1.1.1.1). Catalysed by acetaldehyde dehydrogenase / alcohol dehydrogenase: adhE.
